# beta-Alanine metabolism - Suicoccus acidiformans
KEGG pathway abae00410
Organism: Suicoccus acidiformans (Prokaryotes > Bacteria > Bacilli > Suicoccus)
Derived from the reference map by orthology, which does not show that the pathway is active here.
Class: Metabolism > Metabolism of other amino acids

## Reactions
3-Oxopropanoate => Acetyl-CoA. 3-Oxopropanoate + CoA + NAD+ <=> Acetyl-CoA + CO2 + NADH + H+ (R00705, EC 1.2.1.18, 1.2.1.27). Catalysed by malonate-semialdehyde dehydrogenase (acetylating) / methylmalonate-semialdehyde dehydrogenase: mmsA (CL176_02720).
3-Oxopropanoate => Acetyl-CoA. 3-Oxopropanoate + CoA + NADP+ <=> Acetyl-CoA + CO2 + NADPH + H+ (R00706, EC 1.2.1.18). Catalysed by malonate-semialdehyde dehydrogenase (acetylating) / methylmalonate-semialdehyde dehydrogenase: mmsA.
3-Aminopropanal => beta-Alanine. 3-Aminopropanal + NAD+ + H2O <=> beta-Alanine + NADH + H+ (R00904, EC 1.2.1.3). Catalysed by aldehyde dehydrogenase (NAD+): CL176_06815, CL176_04805.
4-Aminobutyraldehyde => 4-Aminobutanoate. 4-Aminobutyraldehyde + NAD+ + H2O <=> 4-Aminobutanoate + NADH + H+ (R02549, EC 1.2.1.3). Catalysed by aldehyde dehydrogenase (NAD+): CL176_06815, CL176_04805.
